Organism: Nicotiana tabacum
Source: PlantRegMap (part 1 of 2)

Genes with the motif in their promoter (2896):
LOC107825526, LOC107787231, LOC107791555, LOC107763089, LOC107822800, LOC107778453, LOC107781756, LOC107807011, LOC107811834, LOC107786501, LOC107767876, LOC107797197, LOC107764223, LOC107824865, LOC107800582, LOC107801863, LOC107771784, LOC107793276, LOC107786232, LOC107783182, LOC107802008, LOC107761556, LOC107778896, LOC107830528, LOC107821619,
LOC107825350, LOC107798417, LOC107761558, LOC107771235, LOC107771892, LOC107788384, LOC107804835, LOC107785524, LOC107769903, LOC107760559, LOC107824225, LOC107790487, LOC107785786, LOC107769115, LOC107772372, LOC107814993, LOC107810267, LOC107778897, LOC107775958, LOC107759340, LOC107816609, LOC107806440, LOC107822558, LOC107830456, LOC107792295,
LOC107802634, LOC107790125, LOC107768954, LOC107820512, LOC107807282, LOC107825245, LOC107772646, LOC107814912, LOC107823952, LOC107832279, LOC107790776, LOC107818469, LOC107819794, LOC107802730, LOC107790502, LOC107813817, LOC107816314, LOC107814500, LOC107800488, LOC107780206, LOC107795896, LOC107812056, LOC107798106, LOC107798567, LOC107821584,
LOC107762002, LOC107809089, TRNAN-GUU, LOC107830785, LOC107830114, LOC107782238, LOC107808299, LOC107827785, LOC107817716, LOC107821511, LOC107824408, LOC107768849, LOC107831547, LOC107824639, LOC107767183, LOC107829846, LOC107814628, LOC107819767, LOC107790345, LOC107827563, LOC107792806, LOC107797631, LOC107789310, LOC107790267, LOC107798090,
LOC107772630, LOC107809402, LOC107768533, LOC107763242, LOC107761006, LOC107811481, LOC107765433, LOC107783564, LOC107794844, LOC107765194, LOC107781935, LOC107794914, LOC107777012, LOC107799516, LOC107806253, LOC107823648, LOC107800475, LOC107808341, LOC107821539, LOC107828382, LOC107766668, LOC107814474, LOC107813346, LOC107768102, LOC107822911,
LOC107759733, LOC107786643, LOC107764050, LOC107779245, LOC107763282, LOC107819212, LOC107810399, LOC107773024, LOC107799385, LOC107778595, LOC107807231, LOC107763975, LOC107830710, LOC107777971, LOC107784360, LOC107796828, LOC107780002, LOC107793334, LOC107799023, LOC107826371, LOC107809639, LOC107823913, LOC107789779, LOC107788391, LOC107765851,
LOC107775034, LOC107827533, LOC107804030, LOC107802631, LOC107827619, LOC107795222, LOC107780963, LOC107763066, LOC107832079, LOC107762969, LOC107775308, LOC107793021, LOC107767589, LOC107819511, LOC107799206, LOC107776126, LOC107780836, LOC107777946, LOC107810471, LOC107828247, LOC107793016, LOC107826126, LOC107777892, LOC107781713, LOC107802096,
LOC107816659, LOC107766886, LOC107766482, LOC107762987, LOC107773627, LOC107763076, LOC107783554, LOC107805226, LOC107829929, LOC107794383, LOC107821453, LOC107787981, LOC107771931, LOC107809115, LOC107810524, LOC107801314, LOC107801418, LOC107762625, LOC107809973, LOC107804517, LOC107794045, LOC107827325, LOC107795323, LOC107793538, LOC107789105,
LOC107820932, LOC107785032, LOC107799760, LOC107760918, LOC107773440, LOC107798407, LOC107812559, LOC107771465, LOC107812051, LOC107824520, LOC107808258, LOC107781993, LOC107760701, LOC107794065, LOC107802938, LOC107787056, LOC107786270, LOC107772259, LOC107789305, LOC107792165, LOC107789128, LOC107783660, LOC107774445, LOC107824433, LOC107824688,
LOC107766692, LOC107831460, LOC107822281, LOC107793000, LOC107805991, LOC107763915, LOC107783801, LOC107803786, LOC107822013, LOC107803310, LOC107817877, LOC107782033, LOC107824100, LOC107778179, LOC107817971, LOC107769713, LOC107777622, LOC107802225, LOC107770309, LOC107796896, LOC107770918, LOC107780780, LOC107767765, LOC107793342, LOC107809640,
LOC107803562, LOC107813366, LOC107830083, LOC107816398, LOC107799154, LOC107818566, LOC107826999, LOC107799858, LOC107797846, LOC107768388, LOC107778838, LOC107805475, LOC107787666, LOC107793446, LOC107779887, LOC107770556, LOC107778718, LOC107779197, LOC107828123, LOC107806768, LOC107769995, LOC107772485, LOC107806828, LOC107810611, LOC107829202,
LOC107826105, LOC107763382, LOC107782387, LOC107828478, LOC107777403, LOC107790202, LOC107822983, LOC107818366, TRNAK-CUU, TRNAT-AGU, LOC107811508, LOC107816718, LOC107827991, LOC107807228, LOC107800787, LOC107795051, LOC107828487, LOC107800481, LOC107762937, LOC107760855, LOC107782108, LOC107815645, LOC107802169, LOC107781217, LOC107760518,
LOC107793736, LOC107785854, LOC107821897, LOC107776428, LOC107792534, LOC107795163, LOC107780026, LOC107780737, LOC107769156, LOC107823148, LOC107787136, LOC107774678, LOC107807625, LOC107797507, LOC107767281, LOC107825235, LOC107765624, LOC107831126, LOC107769041, LOC107805857, LOC107781577, LOC107785520, LOC107799927, LOC107768891, LOC107820430,
LOC107827792, LOC107794260, LOC107817641, LOC107804650, LOC107784261, LOC107788513, LOC107828804, LOC107826002, LOC107822309, LOC107782343, LOC107826242, LOC107832288, LOC107765208, LOC107768966, LOC107806539, LOC107816348, LOC107808578, LOC107826396, LOC107807083, LOC107759124, LOC107759321, LOC107803890, LOC107804744, LOC107769879, LOC107828252,
LOC107787156, LOC107767588, LOC107762796, LOC107777823, LOC107813363, LOC107809136, LOC107774955, rpl33, LOC107799695, LOC107827399, LOC107815157, LOC107794358, LOC107807391, LOC107775580, LOC107814288, LOC107768491, LOC107803298, LOC107832176, LOC107781493, LOC107829178, LOC107780835, LOC107826177, LOC107792053, LOC107782964, LOC107777562,
LOC107820788, LOC107819985, LOC107783821, LOC107764965, LOC107813752, LOC107797088, LOC107810145, LOC107769949, LOC107788856, LOC107816356, LOC107822559, LOC107808969, LOC107831150, LOC107786326, LOC107776092, LOC107768791, LOC107781195, LOC107802870, LOC107778330, LOC107789505, TRNAP-UGG, LOC107764342, LOC107823944, LOC107827986, LOC107821834,
LOC107796129, LOC107781835, LOC107811733, LOC107793301, LOC107812691, LOC107828404, LOC107829709, LOC107775443, LOC107822573, TRNAY-GUA, LOC107809536, LOC107770777, LOC107832214, LOC107807847, LOC107776562, LOC107784644, LOC107819940, LOC107775937, LOC107821865, LOC107791662, LOC107827479, LOC107817994, LOC107807873, LOC107788037, LOC107800735,
LOC107829382, TRNAG-GCC, LOC107789953, LOC107827359, LOC107759466, LOC107771120, LOC107811032, LOC107826084, LOC107825257, LOC107812540, LOC107807525, LOC107782364, LOC107814848, LOC107761056, LOC107804370, LOC107819927, LOC107784662, LOC107786242, LOC107780158, LOC107781566, LOC107771225, LOC107798267, LOC107784889, LOC107801717, LOC107759289,
LOC107771889, LOC107769690, LOC107759594, LOC107801642, LOC107797766, LOC107767890, LOC107819375, LOC107822826, LOC107803978, LOC107780879, LOC107832323, LOC107808934, LOC107765795, LOC107822350, LOC107814680, LOC107813105, LOC107766895, LOC107798965, LOC107763477, LOC107768382, TRNAS-GCU, LOC107787046, LOC107807592, LOC107783944, LOC107818319,
LOC107813347, LOC107804553, LOC107759632, LOC107826577, LOC107776081, LOC107764194, LOC107794397, LOC107769987, TRNAA-AGC, LOC107809641, LOC107789513, LOC107785681, LOC107824583, LOC107782282, LOC107773846, LOC107819761, LOC107769899, LOC107827426, LOC107832696, LOC107784800, LOC107765499, LOC107773615, LOC107829621, LOC107782022, LOC107823688,
LOC107777283, LOC107768613, LOC107805904, LOC107782671, LOC107773799, LOC107803196, LOC107769630, LOC107825805, LOC107774330, LOC107760113, LOC107814494, LOC107764986, LOC107822089, LOC107806603, LOC107765408, LOC107770294, LOC107762647, LOC107809856, LOC107822935, LOC107789566, LOC107810331, LOC107785221, LOC107768826, LOC107810670, LOC107797904,
LOC107770992, LOC107814064, LOC107788966, LOC107776713, LOC107817936, LOC107763798, LOC107771368, LOC107810044, LOC107759738, LOC107809931, LOC107770403, LOC107817328, LOC107771650, LOC107766423, LOC107777235, LOC107786874, LOC107825790, LOC107774558, LOC107783935, LOC107796623, LOC107764957, LOC107797861, LOC107802534, LOC107768906, LOC107817934,
LOC107804298, LOC107763528, LOC107830130, LOC107780989, LOC107776538, LOC107806591, LOC107764426, LOC107830989, LOC107811740, LOC107809803, LOC107804849, LOC107796893, LOC107818586, LOC107796756, LOC107765527, LOC107805385, LOC107810726, LOC107818104, LOC107796395, LOC107782827, LOC107769547, LOC107798832, LOC107780871, LOC107808272, LOC107797779,
LOC107772374, LOC107765625, LOC107812201, LOC107811292, LOC107807223, LOC107759506, LOC107772344, LOC107813198, LOC107763974, LOC107803595, TRNAP-AGG, LOC107807554, LOC107771691, LOC107802619, LOC107765458, LOC107783681, LOC107811620, LOC107762352, LOC107804921, LOC107825869, LOC107818981, LOC107797238, LOC107788769, LOC107765821, LOC107803401,
LOC107829524, LOC107808119, LOC107772634, LOC107775237, LOC107769681, LOC107811127, LOC107781115, LOC107807501, LOC107764471, LOC107822047, LOC107811752, LOC107827016, LOC107778980, LOC107815856, LOC107761389, LOC107800870, LOC107782423, LOC107768887, LOC107810600, LOC107825815, LOC107790560, LOC107812971, LOC107808520, LOC107782297, LOC107802670,
LOC107788632, LOC107764735, LOC107774915, LOC107772015, LOC107766599, LOC107760526, LOC107771221, LOC107814906, LOC107775306, LOC107768913, LOC107775397, LOC107812595, LOC107809928, LOC107778461, LOC107814509, LOC107812602, LOC107807112, LOC107798377, LOC107782692, LOC107784318, LOC107773456, LOC107786554, LOC107816747, TRNAG-UCC, LOC107794813,
LOC107809160, LOC107811023, LOC107807482, LOC107825640, LOC107786985, LOC107794815, LOC107798761, LOC107778571, LOC107788687, LOC107794675, LOC107830953, LOC107762120, LOC107810934, LOC107778180, LOC107815769, LOC107799943, LOC107818685, LOC107809607, LOC107800770, LOC107806890, LOC107780933, LOC107816922, LOC107780804, LOC107827372, TRNAA-UGC,
LOC107790383, LOC107792330, LOC107824126, LOC107829786, LOC107831427, LOC107831805, LOC107781188, LOC107780061, LOC107825409, LOC107789923, LOC107768481, LOC107783625, LOC107788461, LOC107759445, LOC107803272, LOC107779234, TRNAP-CGG, LOC107808707, LOC107769120, LOC107772622, LOC107816430, LOC107764410, LOC107819428, LOC107766814, LOC107775598,
LOC107779727, LOC107785468, LOC107764779, LOC107768998, LOC107786859, LOC107791266, LOC107772647, LOC107813831, LOC107820283, LOC107830268, LOC107777007, LOC107824400, LOC107782720, LOC107829309, LOC107799914, LOC107780885, LOC107772718, LOC107826659, LOC107821839, LOC107793874, LOC107802568, LOC107771311, LOC107817225, LOC107768423, LOC107783251,
LOC107805633, LOC107812959, LOC107777802, LOC107793069, LOC107766220, LOC107800795, LOC107781890, LOC107813743, LOC107759627, LOC107804867, LOC107759890, LOC107803049, LOC107761305, LOC107800076, LOC107814891, LOC107824142, LOC107806609, LOC107809121, LOC107814062, LOC107800085, LOC107768408, LOC107802667, LOC107762156, LOC107784625, LOC107785868,
LOC107774506, LOC107773660, LOC107812061, LOC107791884, LOC107827791, LOC107798336, LOC107765045, LOC107767815, LOC107775685, LOC107783121, LOC107784205, LOC107813278, LOC107832106, LOC107788135, LOC107774272, LOC107766871, LOC107776557, LOC107766516, LOC107832774, LOC107788440, LOC107765222, LOC107792903, LOC107805415, LOC107823201, LOC107786300,
LOC107822220, LOC107784868, LOC107812361, LOC107798882, LOC107831773, LOC107825661, LOC107818013, LOC107776767, LOC107818538, LOC107819065, LOC107767262, LOC107808023, LOC107794599, LOC107791236, LOC107768326, LOC107822724, LOC107766909, LOC107803033, LOC107768532, LOC107823075, LOC107789048, LOC107821270, LOC107764545, LOC107761766, LOC107776338,
LOC107762900, LOC107793028, LOC107811997, LOC107812447, LOC107816207, LOC107830186, LOC107765932, LOC107831041, LOC107763981, LOC107813891, LOC107780399, LOC107795843, LOC107815461, LOC107803810, LOC107806931, LOC107810198, LOC107770012, LOC107774145, LOC107821578, LOC107774654, LOC107819513, LOC107819929, LOC107812278, LOC107770007, LOC107817519,
LOC107830515, LOC107772497, LOC107806615, LOC107787146, LOC107794956, LOC107776316, LOC107767700, LOC107830461, LOC107800665, LOC107761031, LOC107808345, LOC107770304, LOC107760238, LOC107814675, LOC107766670, LOC107784713, LOC107823968, LOC107820457, LOC107785193, LOC107786169, LOC107820557, LOC107765276, LOC107786509, LOC107791532, LOC107817134,
LOC107777028, LOC107824748, LOC107773583, LOC107825545, LOC107784103, LOC107808267, LOC107818101, LOC107791448, LOC107803913, LOC107805599, LOC107782459, LOC107766053, LOC107759690, LOC107805470, LOC107828749, LOC107776134, LOC107779677, LOC107796639, LOC107759686, LOC107820462, LOC107789107, LOC107801880, LOC107807562, LOC107823224, LOC107808437,
LOC107792819, LOC107775906, LOC107830642, LOC107764132, LOC107762277, LOC107832326, LOC107805913, LOC107782453, LOC107827314, LOC107814143, LOC107767160, LOC107780095, LOC107815884, LOC107816810, LOC107820555, LOC107818907, LOC107763344, LOC107759198, LOC107814688, LOC107805073, LOC107812362, LOC107808114, LOC107784617, LOC107774751, LOC107809790,
LOC107786158, LOC107790465, LOC107803970, LOC107811134, LOC107763200, LOC107791228, LOC107825348, LOC107806749, LOC107784212, LOC107823851, LOC107766510, LOC107791499, TRNAI-UAU, LOC107810920, LOC107807040, LOC107770467, LOC107790163, LOC107777927, LOC107782221, LOC107799019, LOC107798392, LOC107794328, LOC107791722, LOC107764546, LOC107778932,
LOC107770902, LOC107808148, LOC107820746, LOC107822498, LOC107784313, LOC107772509, LOC107812817, LOC107810247, LOC107801377, LOC107819001, LOC107771999, LOC107790537, LOC107761153, LOC107783746, LOC107773708, LOC107832627, LOC107822248, LOC107769451, LOC107814177, LOC107790615, LOC107792958, LOC107797072, LOC107780621, LOC107792763, LOC107820752,
LOC107811416, LOC107814682, LOC107810527, LOC107824742, LOC107785993, LOC107790066, LOC107795523, LOC107823493, LOC107768395, LOC107782851, LOC107811400, LOC107812617, LOC107790963, LOC107767720, LOC107794721, LOC107775245, LOC107776819, LOC107818360, LOC107793491, LOC107829519, LOC107794295, LOC107818082, LOC107797867, LOC107759204, LOC107823351,
LOC107832603, LOC107790951, LOC107774089, LOC107786036, LOC107791216, LOC107814366, LOC107803207, LOC107783004, LOC107832618, LOC107820895, LOC107823220, LOC107805760, LOC107798401, LOC107809255, LOC107759370, LOC107812774, LOC107771752, LOC107805969, LOC107793282, LOC107783235, LOC107771334, LOC107808771, LOC107803294, LOC107799551, LOC107814193,
LOC107817195, LOC107798413, LOC107773485, LOC107805903, LOC107775943, LOC107770673, LOC107783081, LOC107816401, LOC107817722, LOC107783563, LOC107759491, LOC107813024, LOC107828069, LOC107786905, LOC107787845, LOC107767393, LOC107807516, LOC107808398, LOC107816226, LOC107776268, LOC107827763, LOC107807469, LOC107787479, LOC107821933, TRNAA-CGC,
LOC107817069, LOC107818494, LOC107761994, LOC107811181, LOC107771853, LOC107771666, LOC107794411, LOC107825632, LOC107773839, LOC107799181, LOC107779782, LOC107799389, LOC107769441, LOC107783098, LOC107790360, LOC107814477, LOC107794547, LOC107819832, LOC107776515, LOC107764490, LOC107760702, LOC107799299, LOC107794179, LOC107812320, LOC107759822,
LOC107815239, LOC107799735, LOC107784012, LOC107768030, LOC107783099, LOC107766121, LOC107828416, LOC107798341, LOC107824827, LOC107763602, LOC107818863, LOC107827708, LOC107785622, LOC107763859, LOC107797490, LOC107791571, LOC107759187, LOC107765227, LOC107791345, LOC107790538, TRNAR-UCU, LOC107776527, LOC107805065, LOC107772785, LOC107759218,
LOC107764961, LOC107792398, LOC107765515, LOC107810120, LOC107823042, LOC107765753, LOC107764345, LOC107789265, LOC107807139, LOC107759708, LOC107808002, LOC107770591, LOC107831147, LOC107798232, LOC107795543, LOC107782149, LOC107767321, LOC107805882, LOC107816493, LOC107804368, LOC107828767, LOC107799384, LOC107764225, LOC107788956, LOC107791506,
LOC107800972, LOC107776305, LOC107798385, LOC107789936, LOC107800712, LOC107796426, LOC107830511, LOC107829139, LOC107806747, LOC107805258, LOC107832502, LOC107796174, LOC107806552, LOC107778127, LOC107807336, LOC107781896, LOC107827632, LOC107767334, LOC107821947, LOC107771438, LOC107794206, LOC107818404, LOC107831942, LOC107793391, LOC107769487,
LOC107773020, LOC107796114, LOC107824867, LOC107777251, LOC107759090, LOC107760842, LOC107791523, LOC107832838, LOC107817510, LOC107783097, LOC107793506, LOC107768141, LOC107824925, LOC107763159, LOC107763339, LOC107801873, LOC107788473, LOC107787610, LOC107818665, LOC107777209, LOC107806186, LOC107795083, LOC107825973, LOC107759118, LOC107811295,
LOC107806369, LOC107774388, LOC107776617, LOC107827435, LOC107788494, LOC107786572, LOC107779559, LOC107767489, TRNAH-GUG, LOC107823179, LOC107775686, LOC107790217, LOC107760382, LOC107813433, LOC107784395, LOC107759059, LOC107831359, LOC107821808, LOC107803866, LOC107784900, LOC107803914, LOC107763402, LOC107765260, LOC107810618, LOC107820844,
LOC107788271, LOC107827344, LOC107781559, LOC107764016, LOC107779845, LOC107824864, LOC107787362, LOC107815535, LOC107823704, LOC107779692, LOC107818655, LOC107831992, LOC107767470, LOC107777042, LOC107761808, LOC107797090, LOC107831024, LOC107812698, LOC107821524, LOC107782597, LOC107773908, LOC107801303, LOC107796112, LOC107811949, LOC107818569,
LOC107812756, LOC107808890, LOC107822191, LOC107799730, LOC107801792, LOC107827784, LOC107785628, LOC107809522, LOC107776987, LOC107793222, LOC107771216, LOC107818994, LOC107796402, LOC107778842, LOC107777925, LOC107794458, LOC107809184, LOC107792804, LOC107780698, LOC107767245, LOC107828983, LOC107769555, LOC107816678, LOC107781633, LOC107777240,
LOC107814303, LOC107793651, LOC107796679, LOC107761912, LOC107778334, LOC107830015, LOC107765575, LOC107783671, LOC107773715, LOC107783954, LOC107810647, LOC107773929, LOC107778510, LOC107803284, LOC107770272, ndhB, NitaCp079, LOC107828131, TRNAR-CCU, LOC107803602, LOC107801192, LOC107825345, LOC107761376, LOC107779291, LOC107768930,
LOC107810103, LOC107809438, LOC107832598, LOC107791656, LOC107830920, LOC107804327, LOC107809103, LOC107795267, LOC107761280, LOC107826458, LOC107815181, LOC107770958, LOC107799660, LOC107826290, LOC107772105, LOC107759698, LOC107816031, LOC107827918, LOC107781368, LOC107812114, LOC107793838, LOC107807319, LOC107811969, LOC107795747, LOC107779765,
LOC107769442, LOC107820438, LOC107792796, LOC107795099, LOC107801118, LOC107793495, LOC107819060, LOC107775915, LOC107771798, LOC107806580, LOC107778654, LOC107830275, LOC107811289, LOC107793958, LOC107812073, LOC107760609, LOC107793407, LOC107759353, LOC107811322, LOC107787241, LOC107776276, LOC107802979, LOC107820516, LOC107789977, LOC107825243,
LOC107782493, LOC107762525, LOC107778844, LOC107781240, LOC107759649, LOC107812436, LOC107778893, LOC107820918, LOC107797681, LOC107779254, LOC107774671, LOC107808058, LOC107775568, LOC107800886, LOC107762323, LOC107825012, LOC107805455, LOC107809205, LOC107784198, LOC107825917, LOC107802228, LOC107789395, LOC107806109, LOC107806059, LOC107774478,
LOC107781985, NitaCp078, LOC107790438, LOC107826866, LOC107781726, LOC107824584, LOC107782744, LOC107788163, LOC107780017, LOC107828789, LOC107824776, LOC107824045, LOC107820609, LOC107760156, LOC107788236, LOC107789280, LOC107812354, trnS(gga), LOC107817155, TRNAK-UUU, LOC107783945, LOC107801157, LOC107816882, LOC107827214, LOC107805640,
LOC107779418, LOC107828102, LOC107795619, LOC107758943, LOC107784751, LOC107770606, LOC107826820, LOC107787199, LOC107785021, LOC107797935, LOC107832365, LOC107822642, LOC107820349, TRNAV-UAC, LOC107791864, LOC107765383, LOC107808268, LOC107766745, LOC107808408, LOC107776685, LOC107823237, LOC107762102, LOC107792346, LOC107823826, LOC107815173,
LOC107760420, LOC107788255, LOC107760906, LOC107801031, LOC107806916, LOC107797457, LOC107784398, LOC107815973, LOC107795879, LOC107832617, LOC107766194, LOC107801453, LOC107795663, LOC107770831, LOC107792550, LOC107826285, LOC107786915, LOC107759991, LOC107806378, LOC107800994, LOC107814836, LOC107771724, LOC107827910, LOC107762693, LOC107789441,
LOC107807390, LOC107765084, LOC107786480, LOC107830591, LOC107767735, LOC107767390, LOC107825742, LOC107822302, LOC107771637, LOC107781844, LOC107802967, LOC107800855, LOC107795729, LOC107770908, LOC107828917, LOC107761456, LOC107811373, LOC107808654, LOC107787884, LOC107797527, LOC107782727, LOC107775789, LOC107799779, LOC107761571, LOC107779145,
LOC107825214, LOC107811405, LOC107783953, LOC107793419, LOC107777553, LOC107802329, LOC107797464, LOC107823324, LOC107823050, LOC107793889, LOC107762626, LOC107802653, LOC107803469, LOC107803325, LOC107823507, LOC107796150, LOC107768469, LOC107788430, LOC107775439, LOC107790147, LOC107782034, LOC107789573, LOC107759626, LOC107763379, LOC107826503

Regulon: LOC107761813 targets
